PlantSEED subsystem: Reductants

Organism: Ostreococcus lucimarinus. PlantSEED functional roles with their genes and reactions; genes were assigned by protein similarity to curated Arabidopsis enzymes.

Glutathione reductase (EC 1.8.1.7)
  genes: 29046
  NADP + 2 GSH <=> NADPH + H+ + Oxidized glutathione
Ferredoxin-NADP(+) reductase (EC 1.18.1.2)
  genes: 28333
  NADP + H+ + 2 Reduced-ferredoxins <=> NADPH + 2 Oxidized-ferredoxins
Thioredoxin reductase (EC 1.8.1.9)
  genes: 28227
  NADP + Red-Thioredoxin <=> NADPH + H+ + Ox-Thioredoxin

Class: Energy; Other

MetaCyc pathways covered: photosynthesis light reactions; glutathione-peroxide redox reactions; thioredoxin pathway